External stimuli response > pathogen > pattern-triggered immunity (PTI) network > bacterial elicitor response > protein kinase (PCRK)
Spirodela polyrhiza, MapMan bin assignment (MapMan store resource 545)

Identifier: 26.9.1.1.3
Parent bin: External stimuli response > pathogen > pattern-triggered immunity (PTI) network > bacterial elicitor response

Genes assigned to this bin (3):
- spipo11g0056300
- spipo1g0025200
- spipo23g0016600
